Betaine biosynthesis via choline pathway in Marchantia polymorpha

Class: Amine and polyamine biosynthesis. Proteins placed by automatic annotation (unreviewed entries).

Sub-pathway: betaine aldehyde from choline (monooxygenase route)
Step 1 of 1: choline monooxygenase (EC 1.14.15.7). Genes: MARPO_0089s0013 (A0A2R6WHP0)
  choline + 2 reduced [2Fe-2S]-[ferredoxin] + O2 + 2 H(+) = betaine aldehyde hydrate + 2 oxidized [2Fe-2S]-[ferredoxin] + H2O [RHEA:17769]
